AMP biosynthesis via salvage pathway in Thermogemmatispora tikiterensis

Class: Purine metabolism. Proteins placed by automatic annotation (unreviewed entries).

Sub-pathway: AMP from ADP
Step 1 of 1: adenylate kinase (EC 2.7.4.3). Genes: adk (A4R35_17340, A0A328VIM7)
  AMP + ATP = 2 ADP [RHEA:12973]

Sub-pathway: AMP from adenine
Step 1 of 1: adenine phosphoribosyltransferase (EC 2.4.2.7). Genes: apt (A4R35_20240, A0A328VL46)
  AMP + diphosphate = 5-phospho-alpha-D-ribose 1-diphosphate + adenine [RHEA:16609]
